N(7)-methylguanine-tRNA biosynthesis in Acinetobacter equi

Class: tRNA modification. Proteins placed by automatic annotation (unreviewed entries).

Member: tRNA (guanine(46)-N(7))-methyltransferase (EC 2.1.1.33). Genes: trmB (AOY20_13140, A0A0N9VSK1)
  guanosine(46) in tRNA + S-adenosyl-L-methionine = N(7)-methylguanosine(46) in tRNA + S-adenosyl-L-homocysteine [RHEA:42708]
